One subsystem of EMBL GEMs Spirosoma rigui KCTC 12531, a genome-scale metabolic model of Spirosoma rigui KCTC 12531: 18 reactions and 23 genes.
The model file names no subsystems; reactions are grouped by the subsystem or pathway that their identifiers have in BiGG, VMH, KEGG or MetaCyc, so a group may be only a fragment of its pathway.

1. 3-deoxy-D-arabino-heptulosonate 7-phosphate synthetase, EC 2.5.1.54
   D-Erythrose 4-phosphate + H2O + Phosphoenolpyruvate → 2-Dehydro-3-deoxy-D-arabino-heptonate 7-phosphate + Phosphate  (cytosol)
   Genes: B5M14_RS02430

2. 3-dehydroquinate synthase, EC 4.2.3.4
   2-Dehydro-3-deoxy-D-arabino-heptonate 7-phosphate → 3-Dehydroquinate + Phosphate  (cytosol)
   Genes: B5M14_RS17570 or aroB or B5M14_RS12170

3. 3-dehydroquinate dehydratase, irreversible, EC 4.2.1.10
   3-Dehydroquinate → 3-Dehydroshikimate + H2O  (cytosol)
   Genes: aroQ

4. Shikimate dehydrogenase, EC 1.1.1.282
   3-Dehydroshikimate + H+ + Nicotinamide adenine dinucleotide phosphate - reduced ⇌ Nicotinamide adenine dinucleotide phosphate + Shikimate  (cytosol)
   Genes: B5M14_RS14925

5. Shikimate kinase, EC 2.7.1.71
   ATP + Shikimate → ADP + H+ + Shikimate 5-phosphate  (cytosol)
   Genes: B5M14_RS17570

6. 3-phosphoshikimate 1-carboxyvinyltransferase, EC 2.5.1.19
   Phosphoenolpyruvate + Shikimate 5-phosphate ⇌ 5-O-(1-Carboxyvinyl)-3-phosphoshikimate + Phosphate  (cytosol)
   Genes: B5M14_RS12730

7. Chorismate synthase, EC 4.2.3.5
   5-O-(1-Carboxyvinyl)-3-phosphoshikimate → Chorismate + Phosphate  (cytosol)
   Genes: aroC

8. Anthranilate synthase, EC 4.1.3.27
   Chorismate + L-Glutamine → Anthranilate + L-Glutamate + H+ + Pyruvate  (cytosol)
   Genes: trpD or B5M14_RS04725 or (B5M14_RS04725 and B5M14_RS22005)

9. Anthranilate phosphoribosyltransferase, EC 2.4.2.18
   Anthranilate + 5-Phospho-alpha-D-ribose 1-diphosphate → Diphosphate + N-(5-Phospho-D-ribosyl)anthranilate  (cytosol)
   Genes: trpD or B5M14_RS04725

10. Phosphoribosylanthranilate isomerase (irreversible), EC 5.3.1.24
   N-(5-Phospho-D-ribosyl)anthranilate → 1-(2-Carboxyphenylamino)-1-deoxy-D-ribulose 5-phosphate  (cytosol)
   Genes: B5M14_RS04705 or B5M14_RS21370

11. Indole-3-glycerol-phosphate synthase, EC 4.1.1.48
   1-(2-Carboxyphenylamino)-1-deoxy-D-ribulose 5-phosphate + H+ → C'-(3-Indolyl)-glycerol 3-phosphate + CO2 + H2O  (cytosol)
   Genes: trpC

12. Tryptophan synthase (indoleglycerol phosphate), EC 4.2.1.20
   C'-(3-Indolyl)-glycerol 3-phosphate + L-Serine → Glyceraldehyde 3-phosphate + H2O + L-Tryptophan  (cytosol)
   Genes: trpA

13. Phenylalanine transaminase, EC 2.6.1.9
   2-Oxoglutarate + L-Phenylalanine ⇌ L-Glutamate + Phenylpyruvate  (cytosol)
   Genes: hisH or B5M14_RS06005 or B5M14_RS08310 or B5M14_RS08495

14. Tyrosine transaminase, EC 2.6.1.1, 2.6.1.5, 2.6.1.57
   2-Oxoglutarate + L-Tyrosine ⇌ 3-(4-Hydroxyphenyl)pyruvate + L-Glutamate  (cytosol)
   Genes: hisH or B5M14_RS06005 or B5M14_RS08310 or B5M14_RS08495

15. Chorismate mutase, EC 5.4.99.5
   Chorismate → Prephenate  (cytosol)
   Genes: pheA

16. Prephenate dehydrogenase, EC 1.3.1.12
   Nicotinamide adenine dinucleotide + Prephenate → 3-(4-Hydroxyphenyl)pyruvate + CO2 + Nicotinamide adenine dinucleotide - reduced  (cytosol)
   Genes: B5M14_RS08500

17. Prephenate dehydratase, EC 4.2.1.91
   H+ + Prephenate → CO2 + H2O + Phenylpyruvate  (cytosol)
   Genes: pheA

18. Tryptophan synthase (indole), EC 4.2.1.20
   Indole + L-Serine → H2O + L-Tryptophan  (cytosol)
   Genes: trpB or B5M14_RS20055

Genes: trpD, B5M14_RS04725, B5M14_RS22005, pheA, aroC, B5M14_RS02430, B5M14_RS17570, aroB, B5M14_RS12170, aroQ, trpC, hisH, B5M14_RS06005, B5M14_RS08310, B5M14_RS08495, B5M14_RS08500, B5M14_RS04705, B5M14_RS21370, B5M14_RS12730, B5M14_RS14925, trpA, trpB, B5M14_RS20055

Subsystem: Tyrosine, Tryptophan, and Phenylalanine Metabolism